Phenylalanine metabolism - Sorangium cellulosum So0157-2
KEGG pathway scu00360
Organism: Sorangium cellulosum So0157-2 (Prokaryotes > Bacteria > Myxococcota > Sorangium)
Projected from a reference pathway through KEGG orthologs, so not all of it need apply to this organism.
Class: Metabolism > Amino acid metabolism

[Reactions]
* 2-Hydroxy-6-ketononatrienedioate => 2-Hydroxy-2,4-pentadienoate. 2-Hydroxy-6-ketononatrienedioate + H2O <=> 2-Hydroxy-2,4-pentadienoate + Fumarate (R06789, EC 3.7.1.14). Catalysed by 2-hydroxy-6-oxonona-2,4-dienedioate hydrolase: SCE1572_28500.
* (3S)-3-Hydroxyadipyl-CoA => 3-Oxoadipyl-CoA. (3S)-3-Hydroxyadipyl-CoA + NAD+ <=> 3-Oxoadipyl-CoA + NADH + H+ (R06941, EC 1.1.1.157). Catalysed by 3-hydroxybutyryl-CoA dehydrogenase: SCE1572_02160, SCE1572_45390.
* 2-Hydroxy-6-oxonona-2,4-diene-1,9-dioate => Succinate + 2-Hydroxy-2,4-pentadienoate. 2-Hydroxy-2,4-pentadienoate + Succinate <=> 2-Hydroxy-6-oxonona-2,4-diene-1,9-dioate + H2O (R02603, EC 3.7.1.14). Catalysed by 2-hydroxy-6-oxonona-2,4-dienedioate hydrolase: SCE1572_28500.
* Phenylpyruvate <=> L-Phenylalanine. L-Phenylalanine + 2-Oxoglutarate <=> Phenylpyruvate + L-Glutamate (R00694, EC 2.6.1.1, 2.6.1.9). Catalysed by aspartate aminotransferase: SCE1572_27315; histidinol-phosphate aminotransferase: SCE1572_50665, SCE1572_50865, SCE1572_25580.
* Phenylpyruvate => 2-Hydroxyphenylacetate. Phenylpyruvate + Oxygen <=> 2-Hydroxyphenylacetate + CO2 (R01372, EC 1.13.11.27). Catalysed by 4-hydroxyphenylpyruvate dioxygenase: SCE1572_19480, SCE1572_35535.
* 2-Phenylacetamide => Phenylacetic acid. 2-Phenylacetamide + H2O <=> Phenylacetic acid + Ammonia (R02540, EC 3.5.1.4). Catalysed by amidase: SCE1572_29850, SCE1572_24055.
* L-Phenylalanine => N-Acetyl-L-phenylalanine. Acetyl-CoA + L-Phenylalanine <=> CoA + N-Acetyl-L-phenylalanine (R00693, EC 2.3.1.53). Catalysed by L-phenylalanine/L-methionine N-acetyltransferase: SCE1572_25410.
* L-Phenylalanine => Phenethylamine. L-Phenylalanine <=> Phenethylamine + CO2 (R00699, EC 4.1.1.28). Catalysed by aromatic-L-amino-acid/L-tryptophan decarboxylase: SCE1572_31205.
* Phenethylamine <=> Phenylacetaldehyde. Phenethylamine + Oxygen + H2O <=> Phenylacetaldehyde + Ammonia + Hydrogen peroxide (R02613, EC 1.4.3.4). Catalysed by monoamine oxidase: SCE1572_13710.

[Compounds on the reference map, across all species]
Pyruvate; Acetyl-CoA; Succinate; L-Phenylalanine; L-Tyrosine; Acetaldehyde; Succinyl-CoA; Fumarate; Phenylpyruvate; trans-Cinnamate; Benzoyl-CoA; Phenylacetyl-CoA; 2-Hydroxy-2,4-pentadienoate; Phenylacetaldehyde; 4-Hydroxyphenylacetate; 3-(2-Hydroxyphenyl)propanoate; trans-2-Hydroxycinnamate; alpha-Oxo-benzeneacetic acid; 3-Oxoadipyl-CoA; D-Phenylalanine; 2-Phenylacetamide; 2-Hydroxy-3-phenylpropenoate; N-Acetyl-L-phenylalanine; 4-Hydroxy-2-oxopentanoate; 3-(2,3-Dihydroxyphenyl)propanoate; Phenylacetylglutamine; 2-Hydroxy-6-oxonona-2,4-diene-1,9-dioate; Phenethylamine; 3-Hydroxyphenylacetate; Phenylacetylglycine; Phenyllactate; Phenylpropanoate; 2-Hydroxyphenylacetate; Phenylethyl alcohol; 2,6-Dihydroxyphenylacetate; Phenylacetic acid; 3-(3-Hydroxyphenyl)propanoic acid; cis-3-(Carboxy-ethyl)-3,5-cyclo-hexadiene-1,2-diol; trans-3-Hydroxycinnamate; cis-3-(3-Carboxyethenyl)-3,5-cyclohexadiene-1,2-diol; trans-2,3-Dihydroxycinnamate; 2-Hydroxy-6-ketononatrienedioate; 5-Carboxy-2-pentenoyl-CoA; (3S)-3-Hydroxyadipyl-CoA; Phenylglyoxylyl-CoA; 3-Oxo-5,6-dehydrosuberyl-CoA; 3-Oxo-5,6-dehydrosuberyl-CoA semialdehyde; 2-Oxepin-2(3H)-ylideneacetyl-CoA; 2-(1,2-Epoxy-1,2-dihydrophenyl)acetyl-CoA

[Related pathways]
* Glycolysis / Gluconeogenesis; Citrate cycle (TCA cycle); Tyrosine metabolism; Benzoate degradation; Phenylalanine, tyrosine and tryptophan biosynthesis; Styrene degradation
